MapMan bin: RNA processing > RNA modification > N6-threonylcarbamoylation > KEOPS/EKC threonylcarbamoyl-AMP synthase complex > component PCC1
Species: Marchantia polymorpha
Database: MapMan bin assignment (PLAZA 5.0)
Identifier: 16.5.2.2.4
Parent bin: RNA processing > RNA modification > N6-threonylcarbamoylation > KEOPS/EKC threonylcarbamoyl-AMP synthase complex

Genes assigned to this bin (1):
- Mapoly0129s0038
